Protein lipoylation via endogenous pathway in Epilithonimonas hungarica

Class: Protein modification. Proteins placed by automatic annotation (unreviewed entries).

Sub-pathway: protein N(6)-(lipoyl)lysine from octanoyl-[acyl-carrier-protein]
Step 1 of 2: lipoyl(octanoyl) transferase (EC 2.3.1.181). Genes: lipB (SAMN05421825_2547, A0A1G7R435)
  octanoyl-[ACP] + L-lysyl-[protein] = N(6)-octanoyl-L-lysyl-[protein] + holo-[ACP] + H(+) [RHEA:17665]
Step 2 of 2: lipoyl synthase (EC 2.8.1.8). Genes: lipA (SAMN05421825_2079, A0A1G7NTH7)
  [[Fe-S] cluster scaffold protein carrying a second [4Fe-4S](2+) cluster] + N(6)-octanoyl-L-lysyl-[protein] + 2 oxidized [2Fe-2S]-[ferredoxin] + 2 S-adenosyl-L-methionine + 4 H(+) = [[Fe-S] cluster scaffold protein] + N(6)-[(R)-dihydrolipoyl]-L-lysyl-[protein] + 4 Fe(3+) + 2 hydrogen sulfide + 2 5'-deoxyadenosine + 2 L-methionine + 2 reduced [2Fe-2S]-[ferredoxin] [RHEA:16585]
